Organism: Brassica napus
Source: MapMan bin assignment (PLAZA 5.0)

Genes assigned to this bin (6):
A07p00360, A09p12840, A09p58940, C07p00720, C08p42260, C09p15230

MapMan bin: Cellular respiration > oxidative phosphorylation > NADH dehydrogenase complex > non-core modules > alpha subcomplex > component NDUFA9
Identifier: 2.4.1.4.1.8
Parent bin: Cellular respiration > oxidative phosphorylation > NADH dehydrogenase complex > non-core modules > alpha subcomplex
